XMP biosynthesis via de novo pathway in Hallella multisaccharivorax DSM 17128

Class: Purine metabolism. Proteins placed by automatic annotation (unreviewed entries).

Sub-pathway: XMP from IMP
Step 1 of 1: IMP dehydrogenase (EC 1.1.1.205). Genes: guaB (Premu_0960, F8N7Q3)
  IMP + NAD(+) + H2O = XMP + NADH + H(+) [RHEA:11708]
